A KEGG organism pathway
Organism: Streptomyces griseus (Prokaryotes > Bacteria > Actinomycetota > Streptomyces)
Derived from the reference map by orthology, which does not show that the pathway is active here.

## Genes
SGR_3673: putative single-strand DNA-binding protein [K03111]
SGR_4851: putative single-strand DNA-binding protein [K03111]
recF (SGR_3703): putative DNA recombination and repair protein [K03629]
SGR_5014: putative DNA recombination and repair protein RecO [K03584]
SGR_3377: putative recombination and repair protein [K06187]
recA (SGR_1745): putative RecA protein [K03553]
SGR_5527: putative DNA polymerase I [K02335; EC 2.7.7.7]
SGR_6016: putative Holliday junction DNA helicase subunit B [K03550]
SGR_6017: putative Holliday junction DNA helicase subunit A [K03551; EC 5.6.2.4]
SGR_6015: putative Holliday junction nuclease [K01159; EC 3.1.21.10]
SGR_1914: putative ATP-dependent DNA helicase [K03655; EC 5.6.2.4]
SGR_4825: putative exodeoxyribonuclease V [K03581; EC 3.1.11.5]
SGR_5440: putative DNA polymerase III alpha subunit [K02337; EC 2.7.7.7]
dnaN2 (SGR_3397): putative DNA polymerase III beta subunit [K02338; EC 2.7.7.7]
dnaN (SGR_3701): putative DNA polymerase III beta subunit [K02338; EC 2.7.7.7]
SGR_3858: putative DNA polymerase III gamma subunit [K02343; EC 2.7.7.7]
SGR_4982: putative DNA-binding protein [K02340; EC 2.7.7.7]
SGR_3299: putative DNA polymerase III [K02341; EC 2.7.7.7]
dnaQ2 (SGR_1422): putative DNA polymerase III epsilon subunit [K02342; EC 2.7.7.7]
SGR_5666: putative DNA polymerase III epsilon subunit [K02342; EC 2.7.7.7]
dnaQ (SGR_6000): putative DNA polymerase III epsilon subunit [K02342; EC 2.7.7.7]
SGR_6059: putative primosomal protein [K04066; EC 5.6.2.4]

Name of this pathway: Homologous recombination - Streptomyces griseus
KEGG pathway sgr03440
Class: Genetic Information Processing > Replication and repair
